Organism: Roseateles asaccharophilus. Proteins placed by automatic annotation (unreviewed entries).

Sub-pathway: D-ribose 5-phosphate from beta-D-ribopyranose
Step 2 of 2: ribokinase (EC 2.7.1.15). Genes: rbsK (DFR39_108158, A0A4V3CIS5)
  D-ribose + ATP = D-ribose 5-phosphate + ADP + H(+) [RHEA:13697]

Pathway: D-ribose degradation (carbohydrate metabolism) in Roseateles asaccharophilus.
